Organism: Anoxybacteroides voinovskiense. Proteins placed by automatic annotation (unreviewed entries).

Sub-pathway: dimethylallyl diphosphate from (2E)-4-hydroxy-3-methylbutenyl diphosphate
Step 1 of 1: 4-hydroxy-3-methylbut-2-enyl diphosphate reductase (EC 1.17.7.4). Genes: ispH (GGR02_001327, A0A840DPK5)
  isopentenyl diphosphate + 2 oxidized [2Fe-2S]-[ferredoxin] + H2O = (2E)-4-hydroxy-3-methylbut-2-enyl diphosphate + 2 reduced [2Fe-2S]-[ferredoxin] + 2 H(+) [RHEA:24488]
  dimethylallyl diphosphate + 2 oxidized [2Fe-2S]-[ferredoxin] + H2O = (2E)-4-hydroxy-3-methylbut-2-enyl diphosphate + 2 reduced [2Fe-2S]-[ferredoxin] + 2 H(+) [RHEA:24825]

Pathway: dimethylallyl diphosphate biosynthesis (isoprenoid biosynthesis) in Anoxybacteroides voinovskiense.
